Organism: Cryptosporidium muris RN66. Proteins placed by automatic annotation (unreviewed entries).

Sub-pathway: alpha-D-mannose 1-phosphate from D-fructose 6-phosphate
Step 1 of 2: mannose-6-phosphate isomerase (EC 5.3.1.8). Genes: CMU_025900 (B6AB31)
  D-mannose 6-phosphate = D-fructose 6-phosphate [RHEA:12356]
Step 2 of 2: phosphomannomutase (EC 5.4.2.8). Genes: CMU_019080 (B6AC95)
  alpha-D-mannose 1-phosphate = D-mannose 6-phosphate [RHEA:11140]

Pathway: GDP-alpha-D-mannose biosynthesis (nucleotide-sugar biosynthesis) in Cryptosporidium muris RN66.
